Organism: Glycine max
Source: MapMan bin assignment (PLAZA 5.0)

Genes assigned to this bin (1):
- LOC121173861 (ATP synthase protein MI25)

MapMan bin: Cellular respiration > oxidative phosphorylation > ATP synthase complex > membrane MF0 subcomplex > subunit b
Identifier: 2.4.6.1.2
Parent bin: Cellular respiration > oxidative phosphorylation > ATP synthase complex > membrane MF0 subcomplex
